purine ribonucleosides degradation in Minicystis rosea
Subsystem of Minicystis-rosea (paromita98/RECONSTRUCTION-OF-GENOME-SCALE-METABOLIC-MODEL), a genome-scale metabolic model of Minicystis rosea. It holds 16 reactions and 6 genes.

reaction | equation | compartment | EC | gene rule | PMID
rxn01137_c0: Adenosine aminohydrolase | H+ + H2O + Adenosine => NH3 + Inosine | cytosol | 3.5.4.4 | NZ_CP016211_1_10764941_10763973 | -
rxn01358_c0: inosine:phosphate alpha-D-ribosyltransferase | Phosphate + Inosine <=> Ribose 1-phosphate + HYXN | cytosol | 2.4.2.1 | NZ_CP016211_1_1709716_1709021 or NZ_CP016211_1_8798448_8799242 | -
rxn01985_c0: Deoxyinosine:orthophosphate ribosyltransferase | Phosphate + Deoxyinosine <=> HYXN + deoxyribose-1-phosphate | cytosol | 2.4.2.2, 2.4.2.4 | NZ_CP016211_1_1277712_1276417 or NZ_CP016211_1_1709716_1709021 or NZ_CP016211_1_8798448_8799242 | -
rxn01446_c0: Deoxyguanosine:orthophosphate ribosyltransferase | Phosphate + Deoxyguanosine <=> Guanine + deoxyribose-1-phosphate | cytosol | 2.4.2.2, 2.4.2.4 | NZ_CP016211_1_1277712_1276417 or NZ_CP016211_1_1709716_1709021 or NZ_CP016211_1_8798448_8799242 | -
rxn01548_c0: guanosine:phosphate alpha-D-ribosyltransferase | Phosphate + Guanosine <=> Ribose 1-phosphate + Guanine | cytosol | 2.4.2.1 | NZ_CP016211_1_1709716_1709021 or NZ_CP016211_1_8798448_8799242 | -
rxn00778_c0: D-Ribose 1,5-phosphomutase | Ribose 1-phosphate <=> ribose-5-phosphate | cytosol | 5.4.2.2, 2.7.5.1 | NZ_CP016211_1_10477522_10476173 or NZ_CP016211_1_7344717_7343209 | -
rxn01138_c0: Adenosine:phosphate alpha-D-ribosyltransferase | Phosphate + Adenosine <=> Adenine + Ribose 1-phosphate | cytosol | 2.4.2.1 | NZ_CP016211_1_1709716_1709021 or NZ_CP016211_1_8798448_8799242 | -
rxn01859_c0: Deoxyadenosine:orthophosphate ribosyltransferase | Phosphate + Deoxyadenosine <=> Adenine + deoxyribose-1-phosphate | cytosol | 2.4.2.1 | NZ_CP016211_1_1709716_1709021 or NZ_CP016211_1_8798448_8799242 | -
rxn01799_c0: deoxyuridine:orthophosphate 2-deoxy-D-ribosyltransferase | Phosphate + Deoxyuridine <=> Uracil + deoxyribose-1-phosphate | cytosol | 2.4.2.2, 2.4.2.4 | NZ_CP016211_1_1277712_1276417 or NZ_CP016211_1_1709716_1709021 or NZ_CP016211_1_8798448_8799242 | -
rxn01986_c0: 2-Deoxy-D-ribose 1-phosphate 1,5-phosphomutase | deoxyribose-1-phosphate <=> deoxyribose-5-phosphate | cytosol | 5.4.2.7, 2.7.5.6 | - | -
rxn01684_c0: purine-nucleoside:phosphate ribosyltransferase | Phosphate + Nebularine <=> Ribose 1-phosphate + Purine | cytosol | 2.4.2.1 | NZ_CP016211_1_1709716_1709021 or NZ_CP016211_1_8798448_8799242 | -
rxn15115_c0: D-Ribose 1,5-phosphomutase | Ribose 1-phosphate <=> alpha-D-Ribose 5-phosphate | cytosol | 5.4.2.2, 2.7.5.1 | NZ_CP016211_1_10477522_10476173 or NZ_CP016211_1_7344717_7343209 | -
rxn01646_c0: N-Ribosylnicotinamide:orthophosphate ribosyltransferase | Phosphate + N-Ribosylnicotinamide => H+ + Nicotinamide + Ribose 1-phosphate | cytosol | 2.4.2.1 | NZ_CP016211_1_1709716_1709021 or NZ_CP016211_1_8798448_8799242 | -
rxn01647_c0: Nicotinate D-ribonucleoside:orthophosphate ribosyltransferase | Phosphate + Nicotinate D-ribonucleoside => H+ + Ribose 1-phosphate + Niacin | cytosol | 2.4.2.1 | NZ_CP016211_1_1709716_1709021 or NZ_CP016211_1_8798448_8799242 | -
rxn01649_c0: Xanthosine:orthophosphate ribosyltransferase | Phosphate + Xanthosine => Ribose 1-phosphate + XAN | cytosol | 2.4.2.1 | NZ_CP016211_1_1709716_1709021 or NZ_CP016211_1_8798448_8799242 | -
rxn01858_c0: Deoxyadenosine aminohydrolase | H+ + H2O + Deoxyadenosine => NH3 + Deoxyinosine | cytosol | 3.5.4.4 | NZ_CP016211_1_10764941_10763973 | -